MapMan bin: Protein homeostasis > autophagy > phagophore expansion > ATG8-phosphatidylethanolamine conjugation system
Species: Beta vulgaris
Database: MapMan bin assignment (PLAZA 5.0)
Identifier: 19.3.3.4
Parent bin: Protein homeostasis > autophagy > phagophore expansion
Child terms with annotated genes: Protein homeostasis > autophagy > phagophore expansion > ATG8-phosphatidylethanolamine conjugation system > ubiquitin-fold protein (ATG8) (9); Protein homeostasis > autophagy > phagophore expansion > ATG8-phosphatidylethanolamine conjugation system > ATG8-maturation peptidase (ATG4) (1); Protein homeostasis > autophagy > phagophore expansion > ATG8-phosphatidylethanolamine conjugation system > ATG8-conjugation E2 protein (ATG3) (1)

Protein homeostasis > autophagy > phagophore expansion > ATG8-phosphatidylethanolamine conjugation system > ubiquitin-fold protein (ATG8) (9):
EL10Ac4g07791, EL10As5g23579, EL10Ac8g20066, EL10Ac5g11249, EL10Ac2g02875, EL10Ac5g13050, EL10Ac5g11953, EL10Ac8g19494, EL10Ac6g14613

Protein homeostasis > autophagy > phagophore expansion > ATG8-phosphatidylethanolamine conjugation system > ATG8-maturation peptidase (ATG4) (1):
EL10Ac3g06192

Protein homeostasis > autophagy > phagophore expansion > ATG8-phosphatidylethanolamine conjugation system > ATG8-conjugation E2 protein (ATG3) (1):
EL10Ac3g05885
